Organism: Physcomitrium patens
Source: MapMan bin assignment (MapMan store resource 542)

Genes assigned to this bin (7):
pp3c15_4530v3.1, pp3c15_4537v3.1, pp3c18_640v3.1, pp3c19_9050v3.1, pp3c23_10940v3.1, pp3c4_17010v3.1, pp3c9_8810v3.1

MapMan bin: Lipid metabolism > sphingolipid metabolism > ceramide biosynthesis > ceramide synthase (LOH)
Identifier: 5.4.1.5
Parent bin: Lipid metabolism > sphingolipid metabolism > ceramide biosynthesis
